# Cellular respiration > oxidative phosphorylation > cytochrome c > CCM cytochrome c maturation system (system I)

Organism: Allium sativum
Source: MapMan bin assignment (PLAZA 5.0)

Cellular respiration > oxidative phosphorylation > cytochrome c > CCM cytochrome c maturation system (system I) > CcmABC complex (11):
- Asa5G02665
- Asa8G01631
- Asa0G05067
- Asa8G01639
- Asa0G04616
- Asa7G07010
- Asa8G06110
- Asa1G04888
- Asa0G03529
- Asa8G03052
- Asa0G03291

Cellular respiration > oxidative phosphorylation > cytochrome c > CCM cytochrome c maturation system (system I) > heme chaperone (CcmE) (4):
Asa5G01747, Asa2G06537, Asa3G03309, Asa1G00994

Cellular respiration > oxidative phosphorylation > cytochrome c > CCM cytochrome c maturation system (system I) > apocytochrome-heme assembly complex (18):
- Asa5G06067
- Asa5G06115
- Asa0G04782
- Asa1G01281
- Asa4G00071
- Asa6G00276
- Asa0G00880
- Asa7G07420
- Asa7G05371
- Asa3G02179
- Asa3G03792
- Asa3G00725
- Asa7G07419
- Asa6G00288
- Asa3G02177
- Asa8G05218
- Asa7G07418
- Asa4G00069

Identifier: 2.4.4.2
Parent bin: Cellular respiration > oxidative phosphorylation > cytochrome c
Child terms with annotated genes: Cellular respiration > oxidative phosphorylation > cytochrome c > CCM cytochrome c maturation system (system I) > CcmABC complex (11); Cellular respiration > oxidative phosphorylation > cytochrome c > CCM cytochrome c maturation system (system I) > heme chaperone (CcmE) (4); Cellular respiration > oxidative phosphorylation > cytochrome c > CCM cytochrome c maturation system (system I) > apocytochrome-heme assembly complex (18)
